CDP-diacylglycerol biosynthesis in Novosphingobium nitrogenifigens DSM 19370

Class: Phospholipid metabolism. Proteins placed by automatic annotation (unreviewed entries).

Sub-pathway: CDP-diacylglycerol from sn-glycerol 3-phosphate
Step 3 of 3: phosphatidate cytidylyltransferase (EC 2.7.7.41). Genes: Y88_3036 (F1ZC83)
  a 1,2-diacyl-sn-glycero-3-phosphate + CTP + H(+) = a CDP-1,2-diacyl-sn-glycerol + diphosphate [RHEA:16229]
